FMN biosynthesis in Streptococcus pneumoniae D39

Class: Cofactor biosynthesis. Proteins placed by automatic annotation (unreviewed entries).

Sub-pathway: FMN from riboflavin (ATP route)
Step 1 of 1: riboflavin kinase (EC 2.7.1.26); FAD synthase (EC 2.7.7.2). Genes: ribF (SPD_0994, A0A0H2ZRN9)
  riboflavin + ATP = FMN + ADP + H(+) [RHEA:14357]
  FMN + ATP + H(+) = FAD + diphosphate [RHEA:17237]
